Organism: Brachybacterium faecium DSM 4810. Proteins placed by automatic annotation (unreviewed entries).

Sub-pathway: GMP from XMP (L-Gln route)
Step 1 of 1: GMP synthase (glutamine-hydrolyzing) (EC 6.3.5.2). Genes: guaA (Bfae_08800, C7MAH6)
  XMP + L-glutamine + ATP + H2O = GMP + L-glutamate + AMP + diphosphate + 2 H(+) [RHEA:11680]

Pathway: GMP biosynthesis (purine metabolism) in Brachybacterium faecium DSM 4810.
